Purine nucleoside salvage in Brugia malayi

Class: Purine metabolism. Proteins placed by automatic annotation (unreviewed entries).

Member: purine-nucleoside phosphorylase (EC 2.4.2.1). Genes: bma-pnp-1 (Bm4756, A0A0H5RZ85)
  inosine + phosphate = alpha-D-ribose 1-phosphate + hypoxanthine [RHEA:27646]
  guanosine + phosphate = alpha-D-ribose 1-phosphate + guanine [RHEA:13233]
  2'-deoxyinosine + phosphate = 2-deoxy-alpha-D-ribose 1-phosphate + hypoxanthine [RHEA:27750]
  2'-deoxyguanosine + phosphate = 2-deoxy-alpha-D-ribose 1-phosphate + guanine [RHEA:27738]
